Organism: Durio zibethinus
Source: MapMan bin assignment (PLAZA 5.0)

Genes assigned to this bin (1):
- Duzib128G1115

MapMan bin: Carbohydrate metabolism > starch metabolism > degradation > maltose metabolism > cytosolic glucanotransferase (DPE2)
Identifier: 3.2.3.5.1
Parent bin: Carbohydrate metabolism > starch metabolism > degradation > maltose metabolism
